Organism: Arcanobacterium bovis. Proteins placed by automatic annotation (unreviewed entries).

Sub-pathway: phenylpyruvate from prephenate
Step 1 of 1: prephenate dehydratase (EC 4.2.1.51). Genes: pheA (EZJ44_01690, A0A4Q9V2K4)
  prephenate + H(+) = 3-phenylpyruvate + CO2 + H2O [RHEA:21648]

Pathway: L-phenylalanine biosynthesis (amino-acid biosynthesis) in Arcanobacterium bovis.
